Organism: Danio rerio

Receptors in cell-cell communication lists:
- cadm3: listed by CellChatDB; NECTIN signalling; cell-cell contact; PMID 23027581
- nectin3b: listed by CellChatDB; NECTIN signalling; cell-cell contact; KEGG: mmu04514
- nectin4a: listed by CellChatDB; NECTIN signalling; cell-cell contact; PMID 23027581
- nectin4b: listed by CellChatDB; NECTIN signalling; cell-cell contact; PMID 23027581
- si:ch1073-15f19.2: listed by CellChatDB; NECTIN signalling; cell-cell contact; PMID 23027581

Ligand: nectin1a
Protein name: Nectin 1a